Organism: Rostratula benghalensis. Proteins placed by automatic annotation (unreviewed entries).

Sub-pathway: acetoacetyl-CoA from succinyl-CoA
Step 1 of 1: 3-oxoacid CoA-transferase (EC 2.8.3.5). Genes: Oxct1 (ROSBEN_R01413, A0A7L0DC70)
  a 3-oxo acid + succinyl-CoA = a 3-oxoacyl-CoA + succinate [RHEA:24564]
  acetoacetate + succinyl-CoA = acetoacetyl-CoA + succinate [RHEA:25480]

Pathway: succinyl-CoA degradation (ketone metabolism) in Rostratula benghalensis.
